A KEGG organism pathway
Organism: Dendrobium catenatum (Eukaryotes > Plants > Monocots > Orchid family)
Derived from the reference map by orthology, which does not show that the pathway is active here.

## Reaction sequence 1 (genes listed for only part of it)
(1) Geranylgeranyl diphosphate => Prephytoene diphosphate. 2 Geranylgeranyl diphosphate <=> Diphosphate + Prephytoene diphosphate (R02065, EC 2.5.1.32). Catalysed by 15-cis-phytoene synthase: 110098011, 110111885.
(2) Prephytoene diphosphate => 15-cis-Phytoene. Prephytoene diphosphate <=> Diphosphate + 15-cis-Phytoene (R04218, EC 2.5.1.32). Catalysed by 15-cis-phytoene synthase: 110098011, 110111885.
(3) 15-cis-Phytoene => 15,9'-dicis-Phytofluene. 15-cis-Phytoene + Plastoquinone <=> 15,9'-dicis-Phytofluene + Plastoquinol (R09653, EC 1.3.5.5). Catalysed by 15-cis-phytoene desaturase: 110108194.
(4) 15,9'-dicis-Phytofluene => 9,15,9'-tricis-zeta-Carotene. 15,9'-dicis-Phytofluene + Plastoquinone <=> 9,15,9'-tricis-zeta-Carotene + Plastoquinol (R09654, EC 1.3.5.5). Catalysed by 15-cis-phytoene desaturase: 110108194.
(5) 9,15,9'-tricis-zeta-Carotene <=> 9,9'-dicis-zeta-Carotene (R09655, EC 5.2.1.12). Catalysed by zeta-carotene isomerase: 110105626.
(6) 9,9'-dicis-zeta-Carotene => 7,9,9'-tricis-Neurosporene. 9,9'-dicis-zeta-Carotene + Quinone <=> 7,9,9'-tricis-Neurosporene + Hydroquinone (R09656, EC 1.3.5.6). Catalysed by zeta-carotene desaturase: 110095455.
(7) 7,9,9'-tricis-Neurosporene => 7,9,7',9'-tetracis-Lycopene. 7,9,9'-tricis-Neurosporene + Quinone <=> 7,9,7',9'-tetracis-Lycopene + Hydroquinone (R09658, EC 1.3.5.6). Catalysed by zeta-carotene desaturase: 110095455.
(8) 7,9,7',9'-tetracis-Lycopene <=> Lycopene (R07512, EC 5.2.1.13). Catalysed by prolycopene isomerase: 110108203.
(9) From the product of step 2: 15-cis-Phytoene => all-trans-Phytofluene. Reaction R09692. No gene is listed for this step.
(10) all-trans-Phytofluene => all-trans-zeta-Carotene. all-trans-Phytofluene + Acceptor <=> all-trans-zeta-Carotene + Reduced acceptor (R04787, EC 1.3.5.5). Catalysed by 15-cis-phytoene desaturase: 110108194.
(11) all-trans-zeta-Carotene => all-trans-Neurosporene. all-trans-zeta-Carotene + Reduced acceptor + Oxygen <=> all-trans-Neurosporene + 2 H2O + Acceptor (R04798, EC 1.3.5.6). Catalysed by zeta-carotene desaturase: 110095455.
(12) all-trans-Neurosporene => Lycopene. all-trans-Neurosporene + Reduced acceptor + Oxygen <=> Lycopene + Acceptor + 2 H2O (R04800, EC 1.3.5.6). Catalysed by zeta-carotene desaturase: 110095455.

## Reaction sequence 2
(1) 9'-cis-Neoxanthin => Xanthoxin. 9'-cis-Neoxanthin + Oxygen <=> Xanthoxin + C25-Allenic-apo-aldehyde (R06952, EC 1.13.11.51). Catalysed by 9-cis-epoxycarotenoid dioxygenase: 110097303, 110114619, 110103406.
(2) New starting compound: 9-cis-Violaxanthin => Xanthoxin. 9-cis-Violaxanthin + Oxygen <=> Xanthoxin + C25-Epoxy-apo-aldehyde (R06953, EC 1.13.11.51). Catalysed by 9-cis-epoxycarotenoid dioxygenase: 110097303, 110114619, 110103406.
(3) Xanthoxin => Abscisic aldehyde. Xanthoxin + NAD+ <=> Abscisic aldehyde + NADH + H+ (R06954, EC 1.1.1.288). Catalysed by xanthoxin dehydrogenase: 110111993.
(4) Abscisic aldehyde => Abscisate. Abscisic aldehyde + H2O + Oxygen <=> Abscisate + Hydrogen peroxide (R06957, EC 1.2.3.14). Catalysed by abscisic-aldehyde oxidase: 110092578.

## Reaction sequence 3
(1) Lycopene <=> delta-Carotene (R06963, EC 5.5.1.18). Catalysed by lycopene epsilon-cyclase: 110115201.
(2) delta-Carotene <=> alpha-Carotene (R06962, EC 5.5.1.19). Catalysed by lycopene beta-cyclase: 110095206.
(3) alpha-Carotene => Zeinoxanthin. alpha-Carotene + 2 Reduced ferredoxin + H+ + Oxygen <=> Zeinoxanthin + 2 Oxidized ferredoxin + H2O (R07530, EC 1.14.15.24). Catalysed by beta-carotene 3-hydroxylase: 110111186, 110104474.
(4) Zeinoxanthin => Lutein. Zeinoxanthin + [Reduced NADPH---hemoprotein reductase] + Oxygen <=> Lutein + [Oxidized NADPH---hemoprotein reductase] + H2O (R07531, EC 1.14.14.158). Catalysed by carotenoid epsilon hydroxylase: 110099518.

## Reaction sequence 4
(1) Violaxanthin => Antheraxanthin. Violaxanthin + Ascorbate <=> Antheraxanthin + Dehydroascorbate + H2O (R07178, EC 1.23.5.1). Catalysed by violaxanthin de-epoxidase: 110102739.
(2) Antheraxanthin => Zeaxanthin. Antheraxanthin + Ascorbate <=> Zeaxanthin + Dehydroascorbate + H2O (R07179, EC 1.23.5.1). Catalysed by violaxanthin de-epoxidase: 110102739.
(3) Zeaxanthin => Antheraxanthin. Zeaxanthin + 2 Reduced ferredoxin + 2 H+ + Oxygen <=> Antheraxanthin + 2 Oxidized ferredoxin + H2O (R06946, EC 1.14.15.21). Catalysed by zeaxanthin epoxidase: 110097029.
(4) Antheraxanthin => Violaxanthin. Antheraxanthin + 2 Reduced ferredoxin + 2 H+ + Oxygen <=> Violaxanthin + 2 Oxidized ferredoxin + H2O (R06947, EC 1.14.15.21). Catalysed by zeaxanthin epoxidase: 110097029.

## Reaction sequence 5
(1) Lycopene <=> gamma-Carotene (R05341, EC 5.5.1.19). Catalysed by lycopene beta-cyclase: 110095206.
(2) gamma-Carotene <=> beta-Carotene (R03824, EC 5.5.1.19). Catalysed by lycopene beta-cyclase: 110095206.
(3) beta-Carotene => beta-Cryptoxanthin. beta-Carotene + 2 Reduced ferredoxin + H+ + Oxygen <=> beta-Cryptoxanthin + 2 Oxidized ferredoxin + H2O (R07558, EC 1.14.15.24). Catalysed by beta-carotene 3-hydroxylase: 110111186, 110104474.
(4) beta-Cryptoxanthin => Zeaxanthin. beta-Cryptoxanthin + 2 Reduced ferredoxin + H+ + Oxygen <=> Zeaxanthin + 2 Oxidized ferredoxin + H2O (R07559, EC 1.14.15.24). Catalysed by beta-carotene 3-hydroxylase: 110111186, 110104474.

## Further reactions
  Canthaxanthin => Phoenicoxanthin. Canthaxanthin + 2 Reduced ferredoxin + H+ + Oxygen <=> Phoenicoxanthin + 2 Oxidized ferredoxin + H2O (R07568, EC 1.14.15.24). Catalysed by beta-carotene 3-hydroxylase: 110111186, 110104474.
  Phoenicoxanthin => Astaxanthin. Phoenicoxanthin + 2 Reduced ferredoxin + H+ + Oxygen <=> Astaxanthin + 2 Oxidized ferredoxin + H2O (R07572, EC 1.14.15.24). Catalysed by beta-carotene 3-hydroxylase: 110111186, 110104474.
  Prephytoene diphosphate => 15-cis-Phytoene. Prephytoene diphosphate <=> all-trans-Phytoene + Diphosphate (R07270, EC 2.5.1.32). Catalysed by 15-cis-phytoene synthase: 110098011, 110111885.
  15-cis-Phytoene => all-trans-Phytofluene. all-trans-Phytoene + Acceptor <=> all-trans-Phytofluene + Reduced acceptor (R04786, EC 1.3.5.5). Catalysed by 15-cis-phytoene desaturase: 110108194.
  all-trans-Neurosporene <=> beta-Zeacarotene (R04801, EC 5.5.1.19). Catalysed by lycopene beta-cyclase: 110095206.
  beta-Zeacarotene <=> 7,8-Dihydro-beta-carotene (R07856, EC 5.5.1.19). Catalysed by lycopene beta-cyclase: 110095206.
  Abscisate => 8'-Hydroxyabscisate. Abscisate + [Reduced NADPH---hemoprotein reductase] + Oxygen <=> 8'-Hydroxyabscisate + [Oxidized NADPH---hemoprotein reductase] + H2O (R07202, EC 1.14.14.137). Catalysed by (+)-abscisic acid 8'-hydroxylase: 110110599, 110092529, 110113154, 110112069, 110097017.
  delta-Carotene <=> epsilon-Carotene (R07840, EC 5.5.1.18). Catalysed by lycopene epsilon-cyclase: 110115201.
  alpha-Carotene => alpha-Cryptoxanthin. alpha-Carotene + [Reduced NADPH---hemoprotein reductase] + Oxygen <=> alpha-Cryptoxanthin + [Oxidized NADPH---hemoprotein reductase] + H2O (R07850, EC 1.14.14.158). Catalysed by carotenoid epsilon hydroxylase: 110099518.
  alpha-Cryptoxanthin => Lutein. alpha-Cryptoxanthin + 2 Reduced ferredoxin + H+ + Oxygen <=> Lutein + 2 Oxidized ferredoxin + H2O (R07851, EC 1.14.15.24). Catalysed by beta-carotene 3-hydroxylase: 110111186, 110104474.
  beta-Carotene <=> 9-cis-beta-Carotene (R10282, EC 5.2.1.14). Catalysed by beta-carotene isomerase: 110103217, 110098398.
  9-cis-beta-Carotene => 9-cis-10'-Apo-beta-carotenal. 9-cis-beta-Carotene + Oxygen <=> 9-cis-10'-Apo-beta-carotenal + beta-Ionone (R10557, EC 1.13.11.68). Catalysed by 9-cis-beta-carotene 9',10'-cleaving dioxygenase: 110116076, 110102145.
  9-cis-10'-Apo-beta-carotenal => Carlactone. 9-cis-10'-Apo-beta-carotenal + 2 Oxygen <=> Carlactone + (2E,4E,6E)-7-Hydroxy-4-methylhepta-2,4,6-trienal (R10558, EC 1.13.11.69). Catalysed by carlactone synthase / all-trans-10'-apo-beta-carotenal 13,14-cleaving dioxygenase: 110092372.
  Echinenone => 3'-Hydroxyechinenone. Echinenone + 2 Reduced ferredoxin + H+ + Oxygen <=> 3'-Hydroxyechinenone + 2 Oxidized ferredoxin + H2O (R07561, EC 1.14.15.24). Catalysed by beta-carotene 3-hydroxylase: 110111186, 110104474.
  3'-Hydroxyechinenone => Adonixanthin. 3'-Hydroxyechinenone + 2 Reduced ferredoxin + H+ + Oxygen <=> Adonixanthin + 2 Oxidized ferredoxin + H2O (R07569, EC 1.14.15.24). Catalysed by beta-carotene 3-hydroxylase: 110111186, 110104474.
  Echinenone => 3-Hydroxyechinenone. Echinenone + 2 Reduced ferredoxin + H+ + Oxygen <=> 3-Hydroxyechinenone + 2 Oxidized ferredoxin + H2O (R07562, EC 1.14.15.24). Catalysed by beta-carotene 3-hydroxylase: 110111186, 110104474.
  3-Hydroxyechinenone => Adonixanthin. 3-Hydroxyechinenone + 2 Reduced ferredoxin + H+ + Oxygen <=> Adonixanthin + 2 Oxidized ferredoxin + H2O (R07570, EC 1.14.15.24). Catalysed by beta-carotene 3-hydroxylase: 110111186, 110104474.

The pathway described above: Carotenoid biosynthesis - Dendrobium catenatum
KEGG pathway dct00906
Class: Metabolism > Metabolism of terpenoids and polyketides

## Modules complete in this genome
  Abscisic acid biosynthesis, plants, 9'-cis-neoxanthin/9-cis-violaxanthin => abscisic acid (M00372)
  Lycopene biosynthesis, geranylgeranyl-PP => lycopene (M00097)
  Lutein biosynthesis, plants, lycopene => lutein (M01040)
  Xanthophyll cycle (M01046)
  Zeaxanthin biosynthesis, lycopene => beta-carotene => zeaxanthin (M01045)
